MapMan bin: Protein modification > targeting peptide maturation > mitochondrion
Species: Brassica rapa
Database: MapMan bin assignment (PLAZA 5.0)
Identifier: 18.11.2
Parent bin: Protein modification > targeting peptide maturation
Child terms with annotated genes: Protein modification > targeting peptide maturation > mitochondrion > IMP inner mitochondrial membrane signal peptidase heterodimer (5); Protein modification > targeting peptide maturation > mitochondrion > MPP mitochondrial signal peptidase heterodimer (6); Protein modification > targeting peptide maturation > mitochondrion > preprotein processing peptidase (ICP55) (2); Protein modification > targeting peptide maturation > mitochondrion > mitochondrial intermediate peptidase (OCT1/MIP) (1); Protein modification > targeting peptide maturation > mitochondrion > preprotein processing peptidase (ATP23) (2); Protein modification > targeting peptide maturation > mitochondrion > targeting peptid degrading peptidase (PreP) (3)

Protein modification > targeting peptide maturation > mitochondrion > IMP inner mitochondrial membrane signal peptidase heterodimer (5):
- BraA01t04324Z
- BraA03t09825Z
- BraA05t22770Z
- BraA10t44720Z
- BraA10t45172Z

Protein modification > targeting peptide maturation > mitochondrion > MPP mitochondrial signal peptidase heterodimer (6):
BraA01t04631Z, BraA05t20826Z, BraA05t22128Z, BraA05t23166Z, BraA06t23425Z, BraA08t32286Z

Protein modification > targeting peptide maturation > mitochondrion > preprotein processing peptidase (ICP55) (2):
BraA01t00803Z, BraA08t35381Z

Protein modification > targeting peptide maturation > mitochondrion > mitochondrial intermediate peptidase (OCT1/MIP) (1):
BraA03t10903Z

Protein modification > targeting peptide maturation > mitochondrion > preprotein processing peptidase (ATP23) (2):
- BraA05t23120Z
- BraA01t04581Z

Protein modification > targeting peptide maturation > mitochondrion > targeting peptid degrading peptidase (PreP) (3):
- BraA01t03617Z
- BraA03t13267Z
- BraA06t23565Z
